ecHumanGEM (ecModels, model): Drug metabolism (part 4 of 6)
Organism: Homo sapiens
1074 reactions and 55 genes.

- cerivastatin-M24 [endoplasmic reticulum] => cerivastatin-M24 [cytosol]. CRVSM24itr, no gene assigned.
- ATP [cytosol] + H2O [cytosol] + cerivastatin-M24 [cytosol] => ADP [cytosol] + H+ [cytosol] + Pi [cytosol] + cerivastatin-M24 [extracellular]. efflux of cerivastatin-M24 into bile, encoded by ABCG2.
- cerivastatin-M24 [extracellular] => cerivastatin-M24 [cytosol]. exit of cerivastatin-M24 into hepatic vein (reversible), no gene assigned.
- cerivastatin-M24 [cytosol] => cerivastatin-M24 [extracellular]. exit of cerivastatin-M24 into hepatic vein, no gene assigned.
- cerivastatin-M24 [cytosol] => cerivastatin-M24 [endoplasmic reticulum]. CRVSM24itr (reversible), no gene assigned.
- 0.0022222 prot_P08684 [cytosol] + pmet_CRVS1M24hc [endoplasmic reticulum] => H2O [endoplasmic reticulum] + NADP+ [endoplasmic reticulum] + cerivastatin-M24 [endoplasmic reticulum]. hydroxylation of cerivastatin-M1 to M24 in hepatocytes (No2), encoded by CYP3A4.
- UDP-glucuronate + cerivastatin-M1 => pmet_CVM1GLUChc in the endoplasmic reticulum. glucuronidation of cerivastatin-M1 (arm), encoded by UGT1A1 or UGT1A3.
- 5.0875e-08 prot_P22309 [cytosol] + pmet_CVM1GLUChc [endoplasmic reticulum] => H+ [endoplasmic reticulum] + UDP [endoplasmic reticulum] + cerivastatin-M1-glucuronide [endoplasmic reticulum]. glucuronidation of cerivastatin-M1 (No1), encoded by UGT1A1.
- SAM + cerivastatin-M1-glucuronide => glucuronate + H+ + SAH + cerivastatin-M22 in the endoplasmic reticulum. spontaneous conversion of glucuronide to cerivastatin-M22 in hepatocytes, no gene assigned.
- cerivastatin-M22 [endoplasmic reticulum] => cerivastatin-M22 [cytosol]. CRVSM22itr, no gene assigned.
- H+ + H2O + SAH + cerivastatin-M22 => SAM + cerivastatin-M1 in the cytosol. de-lactonization of cerivastatin-M22 to cerivastatin-M1 in hepatocytes, no gene assigned.
- cerivastatin-M1 [cytosol] => cerivastatin-M1 [extracellular]. exit of cerivastatin-M1 into hepatic vein, no gene assigned.
- cerivastatin-M1 [extracellular] => cerivastatin-M1 [cytosol]. exit of cerivastatin-M1 into hepatic vein (reversible), no gene assigned.
- ATP [cytosol] + H2O [cytosol] + cerivastatin-M1 [cytosol] => ADP [cytosol] + H+ [cytosol] + Pi [cytosol] + cerivastatin-M1 [extracellular]. efflux of cerivastatin-M1 into bile, encoded by ABCG2.
- cerivastatin-M22 [cytosol] => cerivastatin-M22 [endoplasmic reticulum]. CRVSM22itr (reversible), no gene assigned.
- H2O [endoplasmic reticulum] + cerivastatin-M1-glucuronide [endoplasmic reticulum] + 1.0064e-06 prot_P08236 [cytosol] => glucuronate [endoplasmic reticulum] + cerivastatin-M1 [endoplasmic reticulum]. beta-glucuronidase of cerivastatin-M1-glucuronide to M1 form (No1), encoded by GUSB.
- 5.0875e-08 prot_P35503 [cytosol] + pmet_CVM1GLUChc [endoplasmic reticulum] => H+ [endoplasmic reticulum] + UDP [endoplasmic reticulum] + cerivastatin-M1-glucuronide [endoplasmic reticulum]. glucuronidation of cerivastatin-M1 (No2), encoded by UGT1A3.
- 0.0022222 prot_P08684 [cytosol] + pmet_CRVSM1hc [endoplasmic reticulum] => H2O2 [endoplasmic reticulum] + NADP+ [endoplasmic reticulum] + SAM [endoplasmic reticulum] + cerivastatin-M1 [endoplasmic reticulum]. demethylation of cerivastatin to M1 in hepatocytes (No2), encoded by CYP3A4.
- H+ [endoplasmic reticulum] + NADPH [endoplasmic reticulum] + O2 [endoplasmic reticulum] + cerivastatin [endoplasmic reticulum] + 0.00010808 prot_P10632 [cytosol] => H2O [endoplasmic reticulum] + NADP+ [endoplasmic reticulum] + cerivastatin-M23 [endoplasmic reticulum]. hydroxylation of cerivastatin to M23 in hepatocytes (No1), encoded by CYP2C8.
- 2 H+ + NADPH + O2 + SAH + cerivastatin-M23 => pmet_CRVS23M24hc in the endoplasmic reticulum. demethylation of cerivastatin-M23 to M24 in hepatocytes (arm), encoded by CYP2C8 or CYP3A4.
- 0.00010808 prot_P10632 [cytosol] + pmet_CRVS23M24hc [endoplasmic reticulum] => H2O2 [endoplasmic reticulum] + NADP+ [endoplasmic reticulum] + SAM [endoplasmic reticulum] + cerivastatin-M24 [endoplasmic reticulum]. demethylation of cerivastatin-M23 to M24 in hepatocytes (No1), encoded by CYP2C8.
- 0.0022222 prot_P08684 [cytosol] + pmet_CRVS23M24hc [endoplasmic reticulum] => H2O2 [endoplasmic reticulum] + NADP+ [endoplasmic reticulum] + SAM [endoplasmic reticulum] + cerivastatin-M24 [endoplasmic reticulum]. demethylation of cerivastatin-M23 to M24 in hepatocytes (No2), encoded by CYP3A4.
- UDP-glucuronate + cerivastatin-M23 => pmet_CVM23GLUChc in the endoplasmic reticulum. glucuronidation of cerivastatin-M23 (arm), encoded by UGT1A1 or UGT1A3.
- 5.0875e-08 prot_P22309 [cytosol] + pmet_CVM23GLUChc [endoplasmic reticulum] => H+ [endoplasmic reticulum] + UDP [endoplasmic reticulum] + cerivastatin-M23-glucuronide [endoplasmic reticulum]. glucuronidation of cerivastatin-M23 (No1), encoded by UGT1A1.
- SAM + cerivastatin-M23-glucuronide => glucuronate + H+ + SAH + cerivastatin-M31 in the endoplasmic reticulum. spontaneous conversion of glucuronide to cerivastatin-M31 in hepatocytes, no gene assigned.
- cerivastatin-M31 [endoplasmic reticulum] => cerivastatin-M31 [cytosol]. CRVSM31itr (reversible), no gene assigned.
- H+ + H2O + SAH + cerivastatin-M31 => SAM + cerivastatin-M23 in the cytosol. de-lactonization of cerivastatin-M31 to cerivastatin-M23 in hepatocytes, no gene assigned.
- ATP [cytosol] + H2O [cytosol] + cerivastatin-M23 [cytosol] => ADP [cytosol] + H+ [cytosol] + Pi [cytosol] + cerivastatin-M23 [extracellular]. efflux of cerivastatin-M23 into bile, encoded by ABCG2.
- cerivastatin-M23 [extracellular] => cerivastatin-M23 [cytosol]. exit of cerivastatin-M23 into hepatic vein (reversible), no gene assigned.
- cerivastatin-M23 [cytosol] => cerivastatin-M23 [extracellular]. exit of cerivastatin-M23 into hepatic vein, no gene assigned.
- cerivastatin-M31 [cytosol] => cerivastatin-M31 [endoplasmic reticulum]. CRVSM31itr, no gene assigned.
- H2O [endoplasmic reticulum] + cerivastatin-M23-glucuronide [endoplasmic reticulum] + 1.0064e-06 prot_P08236 [cytosol] => glucuronate [endoplasmic reticulum] + cerivastatin-M23 [endoplasmic reticulum]. beta-glucuronidase of cerivastatin-M23-glucuronide to M23 form (No1), encoded by GUSB.
- 5.0875e-08 prot_P35503 [cytosol] + pmet_CVM23GLUChc [endoplasmic reticulum] => H+ [endoplasmic reticulum] + UDP [endoplasmic reticulum] + cerivastatin-M23-glucuronide [endoplasmic reticulum]. glucuronidation of cerivastatin-M23 (No2), encoded by UGT1A3.
- H+ + NADPH + O2 + atorvastatin-acid => pmet_2HATVACIDOXDhc in the endoplasmic reticulum. oxidation of atorvastatin acid to 2-hydroxy-atorvastatin-acid in hepatocytes (arm), encoded by CYP3A5 or CYP2C8 or CYP3A4.
- 0.00010808 prot_P20815 [cytosol] + pmet_2HATVACIDOXDhc [endoplasmic reticulum] => H2O [endoplasmic reticulum] + NADP+ [endoplasmic reticulum] + 2-hydroxy-atorvastatin-acid / ortho-hydroxy-atorvastatin acid [endoplasmic reticulum]. oxidation of atorvastatin acid to 2-hydroxy-atorvastatin-acid in hepatocytes (No1), encoded by CYP3A5.
- 0.00010808 prot_P10632 [cytosol] + pmet_2HATVACIDOXDhc [endoplasmic reticulum] => H2O [endoplasmic reticulum] + NADP+ [endoplasmic reticulum] + 2-hydroxy-atorvastatin-acid / ortho-hydroxy-atorvastatin acid [endoplasmic reticulum]. oxidation of atorvastatin acid to 2-hydroxy-atorvastatin-acid in hepatocytes (No2), encoded by CYP2C8.
- 0.0022222 prot_P08684 [cytosol] + pmet_2HATVACIDOXDhc [endoplasmic reticulum] => H2O [endoplasmic reticulum] + NADP+ [endoplasmic reticulum] + 2-hydroxy-atorvastatin-acid / ortho-hydroxy-atorvastatin acid [endoplasmic reticulum]. oxidation of atorvastatin acid to 2-hydroxy-atorvastatin-acid in hepatocytes (No3), encoded by CYP3A4.
- H+ + NADPH + O2 + atorvastatin-acid => pmet_4HATVACIDOXDhc in the endoplasmic reticulum. oxidation of atorvastatin acid to 4-hydroxy-atorvastatin-acid in hepatocytes (arm), encoded by CYP3A5 or CYP2C8 or CYP3A4.
- 0.00010808 prot_P20815 [cytosol] + pmet_4HATVACIDOXDhc [endoplasmic reticulum] => H2O [endoplasmic reticulum] + NADP+ [endoplasmic reticulum] + 4-hydroxy-atorvastatin-acid / para-hydroxy-atorvastatin acid [endoplasmic reticulum]. oxidation of atorvastatin acid to 4-hydroxy-atorvastatin-acid in hepatocytes (No1), encoded by CYP3A5.
- 4-hydroxy-atorvastatin-acid / para-hydroxy-atorvastatin acid [endoplasmic reticulum] => 4-hydroxy-atorvastatin-acid / para-hydroxy-atorvastatin acid [cytosol]. 4HATVACIDitr, no gene assigned.
- 4-hydroxy-atorvastatin-acid / para-hydroxy-atorvastatin acid [cytosol] => 4-hydroxy-atorvastatin-acid / para-hydroxy-atorvastatin acid [endoplasmic reticulum]. 4HATVACIDitr (reversible), no gene assigned.
- ATP + H2O + 4-hydroxy-atorvastatin-acid / para-hydroxy-atorvastatin acid => pmet_4HATVACIDteb in the cytosol. efflux of 4-hydroxy-atorvastatin-acid into bile (arm), encoded by ABCC2 or ABCB1.
- 9.4162e-05 prot_Q92887 [cytosol] + pmet_4HATVACIDteb [cytosol] => ADP [cytosol] + H+ [cytosol] + Pi [cytosol] + 4-hydroxy-atorvastatin-acid / para-hydroxy-atorvastatin acid [extracellular]. efflux of 4-hydroxy-atorvastatin-acid into bile (No1), encoded by ABCC2.
- 9.4162e-05 prot_P08183 [cytosol] + pmet_4HATVACIDteb [cytosol] => ADP [cytosol] + H+ [cytosol] + Pi [cytosol] + 4-hydroxy-atorvastatin-acid / para-hydroxy-atorvastatin acid [extracellular]. efflux of 4-hydroxy-atorvastatin-acid into bile (No2), encoded by ABCB1.
- 0.00010808 prot_P10632 [cytosol] + pmet_4HATVACIDOXDhc [endoplasmic reticulum] => H2O [endoplasmic reticulum] + NADP+ [endoplasmic reticulum] + 4-hydroxy-atorvastatin-acid / para-hydroxy-atorvastatin acid [endoplasmic reticulum]. oxidation of atorvastatin acid to 4-hydroxy-atorvastatin-acid in hepatocytes (No2), encoded by CYP2C8.
- 0.0022222 prot_P08684 [cytosol] + pmet_4HATVACIDOXDhc [endoplasmic reticulum] => H2O [endoplasmic reticulum] + NADP+ [endoplasmic reticulum] + 4-hydroxy-atorvastatin-acid / para-hydroxy-atorvastatin acid [endoplasmic reticulum]. oxidation of atorvastatin acid to 4-hydroxy-atorvastatin-acid in hepatocytes (No3), encoded by CYP3A4.
- UDP-glucuronate + atorvastatin-acid => pmet_ATVACYLGLUChc in the endoplasmic reticulum. glucuronidation of atorvastatin to atorvastatin acyl glucuronide (G2) in hepatocytes (arm), encoded by UGT2B7 or UGT1A1 or ENSG00000242366 or UGT1A3 or UGT1A4.
- 5.0875e-08 prot_P16662 [cytosol] + pmet_ATVACYLGLUChc [endoplasmic reticulum] => UDP [endoplasmic reticulum] + atorvastatin-acyl-glucuronide / G2 [endoplasmic reticulum]. glucuronidation of atorvastatin to atorvastatin acyl glucuronide (G2) in hepatocytes (No1), encoded by UGT2B7.
- atorvastatin-acyl-glucuronide / G2 => glucuronate + atorvastatin-lactone in the endoplasmic reticulum. spontaneous conversion of glucuronide (G2) to lactone form of atorvastatin, no gene assigned.
- H+ + NADPH + O2 + atorvastatin-lactone => pmet_2HATVLACOXDhc in the endoplasmic reticulum. oxidation of atorvastatin lactone to 2-hydroxy-atorvastatin-lactone in hepatocytes (arm), encoded by CYP3A5 or CYP3A4.
- 0.00010808 prot_P20815 [cytosol] + pmet_2HATVLACOXDhc [endoplasmic reticulum] => H2O [endoplasmic reticulum] + NADP+ [endoplasmic reticulum] + 2-hydroxy-atorvastatin-lactone / ortho-hydroxy-atorvastatin lactone [endoplasmic reticulum]. oxidation of atorvastatin lactone to 2-hydroxy-atorvastatin-lactone in hepatocytes (No1), encoded by CYP3A5.
- UDP-glucuronate + 2-hydroxy-atorvastatin-lactone / ortho-hydroxy-atorvastatin lactone => pmet_2HATVLACGLUChr in the endoplasmic reticulum. glucuronidation of 2-hydroxy-atorvastatin-lactone in hepatocytes (arm), encoded by UGT1A3 or UGT1A4.
- 5.0875e-08 prot_P35503 [cytosol] + pmet_2HATVLACGLUChr [endoplasmic reticulum] => H+ [endoplasmic reticulum] + UDP [endoplasmic reticulum] + 2-hydroxy-atorvastatin-lactone-glucuronide [endoplasmic reticulum]. glucuronidation of 2-hydroxy-atorvastatin-lactone in hepatocytes (No1), encoded by UGT1A3.
- 2-hydroxy-atorvastatin-lactone-glucuronide [endoplasmic reticulum] => 2-hydroxy-atorvastatin-lactone-glucuronide [cytosol]. 2HATVLACGLUCitr, no gene assigned.
- 2-hydroxy-atorvastatin-lactone-glucuronide [cytosol] => 2-hydroxy-atorvastatin-lactone-glucuronide [endoplasmic reticulum]. 2HATVLACGLUCitr (reversible), no gene assigned.
- ATP + H2O + 2-hydroxy-atorvastatin-lactone-glucuronide => pmet_2HATVLACGLUCteb in the cytosol. efflux of 2-hydroxy-atorvastatin-lactone-glucuronide into bile (arm), encoded by ABCC2 or ABCB1.
- 9.4162e-05 prot_Q92887 [cytosol] + pmet_2HATVLACGLUCteb [cytosol] => ADP [cytosol] + H+ [cytosol] + Pi [cytosol] + 2-hydroxy-atorvastatin-lactone-glucuronide [extracellular]. efflux of 2-hydroxy-atorvastatin-lactone-glucuronide into bile (No1), encoded by ABCC2.
- 9.4162e-05 prot_P08183 [cytosol] + pmet_2HATVLACGLUCteb [cytosol] => ADP [cytosol] + H+ [cytosol] + Pi [cytosol] + 2-hydroxy-atorvastatin-lactone-glucuronide [extracellular]. efflux of 2-hydroxy-atorvastatin-lactone-glucuronide into bile (No2), encoded by ABCB1.
- 5.0875e-08 prot_P22310 [cytosol] + pmet_2HATVLACGLUChr [endoplasmic reticulum] => H+ [endoplasmic reticulum] + UDP [endoplasmic reticulum] + 2-hydroxy-atorvastatin-lactone-glucuronide [endoplasmic reticulum]. glucuronidation of 2-hydroxy-atorvastatin-lactone in hepatocytes (No2), encoded by UGT1A4.
- 0.0022222 prot_P08684 [cytosol] + pmet_2HATVLACOXDhc [endoplasmic reticulum] => H2O [endoplasmic reticulum] + NADP+ [endoplasmic reticulum] + 2-hydroxy-atorvastatin-lactone / ortho-hydroxy-atorvastatin lactone [endoplasmic reticulum]. oxidation of atorvastatin lactone to 2-hydroxy-atorvastatin-lactone in hepatocytes (No2), encoded by CYP3A4.
- H+ + NADPH + O2 + atorvastatin-lactone => pmet_4HATVLACOXDhc in the endoplasmic reticulum. oxidation of atorvastatin lactone to 4-hydroxy-atorvastatin-lactone in hepatocytes (arm), encoded by CYP3A5 or CYP3A4.
- 0.00010808 prot_P20815 [cytosol] + pmet_4HATVLACOXDhc [endoplasmic reticulum] => H2O [endoplasmic reticulum] + NADP+ [endoplasmic reticulum] + 4-hydroxy-atorvastatin-lactone / para-hydroxy-atorvastatin lactone [endoplasmic reticulum]. oxidation of atorvastatin lactone to 4-hydroxy-atorvastatin-lactone in hepatocytes (No1), encoded by CYP3A5.
- 0.0022222 prot_P08684 [cytosol] + pmet_4HATVLACOXDhc [endoplasmic reticulum] => H2O [endoplasmic reticulum] + NADP+ [endoplasmic reticulum] + 4-hydroxy-atorvastatin-lactone / para-hydroxy-atorvastatin lactone [endoplasmic reticulum]. oxidation of atorvastatin lactone to 4-hydroxy-atorvastatin-lactone in hepatocytes (No2), encoded by CYP3A4.
- UDP-glucuronate + atorvastatin-lactone => pmet_ATVLACGLCURhc in the endoplasmic reticulum. glucuronidation of atorvastatin lactone to atorvastain lactone ether glucuronide (G3) in hepatocytes (arm), encoded by UGT2B7 or UGT1A1 or ENSG00000242366 or UGT1A3 or UGT1A4.
- 5.0875e-08 prot_P16662 [cytosol] + pmet_ATVLACGLCURhc [endoplasmic reticulum] => H+ [endoplasmic reticulum] + UDP [endoplasmic reticulum] + atorvastatin-lactone-ether-glucuronide / G3 [endoplasmic reticulum]. glucuronidation of atorvastatin lactone to atorvastain lactone ether glucuronide (G3) in hepatocytes (No1), encoded by UGT2B7.
- H2O + atorvastatin-lactone-ether-glucuronide / G3 => glucuronate + atorvastatin-lactone in the endoplasmic reticulum. spontaneous conversion of atorvastain lactone ether glucuronide (G3) to atorvastatin-lactone in hepatocytes, no gene assigned.
- 5.0875e-08 prot_P22309 [cytosol] + pmet_ATVLACGLCURhc [endoplasmic reticulum] => H+ [endoplasmic reticulum] + UDP [endoplasmic reticulum] + atorvastatin-lactone-ether-glucuronide / G3 [endoplasmic reticulum]. glucuronidation of atorvastatin lactone to atorvastain lactone ether glucuronide (G3) in hepatocytes (No2), encoded by UGT1A1.
- 5.0875e-08 prot_Q9HAW9 [cytosol] + pmet_ATVLACGLCURhc [endoplasmic reticulum] => H+ [endoplasmic reticulum] + UDP [endoplasmic reticulum] + atorvastatin-lactone-ether-glucuronide / G3 [endoplasmic reticulum]. glucuronidation of atorvastatin lactone to atorvastain lactone ether glucuronide (G3) in hepatocytes (No3), encoded by ENSG00000242366.
- 5.0875e-08 prot_P35503 [cytosol] + pmet_ATVLACGLCURhc [endoplasmic reticulum] => H+ [endoplasmic reticulum] + UDP [endoplasmic reticulum] + atorvastatin-lactone-ether-glucuronide / G3 [endoplasmic reticulum]. glucuronidation of atorvastatin lactone to atorvastain lactone ether glucuronide (G3) in hepatocytes (No4), encoded by UGT1A3.
- 5.0875e-08 prot_P22310 [cytosol] + pmet_ATVLACGLCURhc [endoplasmic reticulum] => H+ [endoplasmic reticulum] + UDP [endoplasmic reticulum] + atorvastatin-lactone-ether-glucuronide / G3 [endoplasmic reticulum]. glucuronidation of atorvastatin lactone to atorvastain lactone ether glucuronide (G3) in hepatocytes (No5), encoded by UGT1A4.
- 5.0875e-08 prot_P22309 [cytosol] + pmet_ATVACYLGLUChc [endoplasmic reticulum] => UDP [endoplasmic reticulum] + atorvastatin-acyl-glucuronide / G2 [endoplasmic reticulum]. glucuronidation of atorvastatin to atorvastatin acyl glucuronide (G2) in hepatocytes (No2), encoded by UGT1A1.
- 5.0875e-08 prot_Q9HAW9 [cytosol] + pmet_ATVACYLGLUChc [endoplasmic reticulum] => UDP [endoplasmic reticulum] + atorvastatin-acyl-glucuronide / G2 [endoplasmic reticulum]. glucuronidation of atorvastatin to atorvastatin acyl glucuronide (G2) in hepatocytes (No3), encoded by ENSG00000242366.
- 5.0875e-08 prot_P35503 [cytosol] + pmet_ATVACYLGLUChc [endoplasmic reticulum] => UDP [endoplasmic reticulum] + atorvastatin-acyl-glucuronide / G2 [endoplasmic reticulum]. glucuronidation of atorvastatin to atorvastatin acyl glucuronide (G2) in hepatocytes (No4), encoded by UGT1A3.
- 5.0875e-08 prot_P22310 [cytosol] + pmet_ATVACYLGLUChc [endoplasmic reticulum] => UDP [endoplasmic reticulum] + atorvastatin-acyl-glucuronide / G2 [endoplasmic reticulum]. glucuronidation of atorvastatin to atorvastatin acyl glucuronide (G2) in hepatocytes (No5), encoded by UGT1A4.
- 2 UDP-glucuronate + atorvastatin-acid => pmet_ATVETHGLUChc in the endoplasmic reticulum. glucuronidation of atorvastatin to atorvastatin ether glucuronide (G1) in hepatocytes (arm), encoded by UGT1A9 or UGT1A3 or UGT1A4.
- 5.0875e-08 prot_O60656 [cytosol] + pmet_ATVETHGLUChc [endoplasmic reticulum] => 2 H+ [endoplasmic reticulum] + 2 UDP [endoplasmic reticulum] + atorvastatin-ether-glucuronide -G1 [endoplasmic reticulum]. glucuronidation of atorvastatin to atorvastatin ether glucuronide (G1) in hepatocytes (No1), encoded by UGT1A9.
- 2 H2O + atorvastatin-ether-glucuronide -G1 => 2 glucuronate + atorvastatin-acid in the endoplasmic reticulum. spontaneous conversion of atorvastatin ether glucuronide (G1) to atorvastatin-acid, no gene assigned.
- 5.0875e-08 prot_P35503 [cytosol] + pmet_ATVETHGLUChc [endoplasmic reticulum] => 2 H+ [endoplasmic reticulum] + 2 UDP [endoplasmic reticulum] + atorvastatin-ether-glucuronide -G1 [endoplasmic reticulum]. glucuronidation of atorvastatin to atorvastatin ether glucuronide (G1) in hepatocytes (No2), encoded by UGT1A3.
- 5.0875e-08 prot_P22310 [cytosol] + pmet_ATVETHGLUChc [endoplasmic reticulum] => 2 H+ [endoplasmic reticulum] + 2 UDP [endoplasmic reticulum] + atorvastatin-ether-glucuronide -G1 [endoplasmic reticulum]. glucuronidation of atorvastatin to atorvastatin ether glucuronide (G1) in hepatocytes (No3), encoded by UGT1A4.
- ATP [cytosol] + H2O [cytosol] + atorvastatin-lactone [cytosol] + 9.4162e-05 prot_P08183 [cytosol] => ADP [cytosol] + H+ [cytosol] + Pi [cytosol] + atorvastatin-lactone [extracellular]. efflux of atorvastatin lactone by P-gp from the enterocytes into lumen (No1), encoded by ABCB1.
- ATP + H2O + 4-hydroxy-atorvastatin-lactone / para-hydroxy-atorvastatin lactone => pmet_4HATVLACteb in the cytosol. efflux of 4-hydroxy-atorvastatin-lactone into bile (arm), encoded by ABCC2 or ABCB1.
- 9.4162e-05 prot_Q92887 [cytosol] + pmet_4HATVLACteb [cytosol] => ADP [cytosol] + H+ [cytosol] + Pi [cytosol] + 4-hydroxy-atorvastatin-lactone / para-hydroxy-atorvastatin lactone [extracellular]. efflux of 4-hydroxy-atorvastatin-lactone into bile (No1), encoded by ABCC2.
- 9.4162e-05 prot_P08183 [cytosol] + pmet_4HATVLACteb [cytosol] => ADP [cytosol] + H+ [cytosol] + Pi [cytosol] + 4-hydroxy-atorvastatin-lactone / para-hydroxy-atorvastatin lactone [extracellular]. efflux of 4-hydroxy-atorvastatin-lactone into bile (No2), encoded by ABCB1.
- ATP + H2O + 2-hydroxy-atorvastatin-lactone / ortho-hydroxy-atorvastatin lactone => pmet_2HATVLACteb in the cytosol. efflux of 2-hydroxy-atorvastatin-lactone into bile (arm), encoded by ABCC2 or ABCB1.
- 9.4162e-05 prot_Q92887 [cytosol] + pmet_2HATVLACteb [cytosol] => ADP [cytosol] + H+ [cytosol] + Pi [cytosol] + 2-hydroxy-atorvastatin-lactone / ortho-hydroxy-atorvastatin lactone [extracellular]. efflux of 2-hydroxy-atorvastatin-lactone into bile (No1), encoded by ABCC2.
- 9.4162e-05 prot_P08183 [cytosol] + pmet_2HATVLACteb [cytosol] => ADP [cytosol] + H+ [cytosol] + Pi [cytosol] + 2-hydroxy-atorvastatin-lactone / ortho-hydroxy-atorvastatin lactone [extracellular]. efflux of 2-hydroxy-atorvastatin-lactone into bile (No2), encoded by ABCB1.
- 2-hydroxy S-ibuprofen-glucuronide [cytosol] => 2-hydroxy S-ibuprofen-glucuronide [extracellular]. release of 2-hydroxy S-ibuprofen-glucuronide into hepatic vein, no gene assigned.
- 2-hydroxy S-ibuprofen-glucuronide [extracellular] => 2-hydroxy S-ibuprofen-glucuronide [cytosol]. release of 2-hydroxy S-ibuprofen-glucuronide into hepatic vein (reversible), no gene assigned.
- 2-hydroxy S-ibuprofen-glucuronide [cytosol] => 2-hydroxy S-ibuprofen-glucuronide [endoplasmic reticulum]. 2HIBUPGLUC_Sitr (reversible), no gene assigned.
- 2-hydroxy S-ibuprofen-glucuronide [endoplasmic reticulum] => 2-hydroxy S-ibuprofen-glucuronide [cytosol]. 2HIBUPGLUC Sitr, no gene assigned.
- 2-hydroxy-R-ibuprofen [cytosol] => 2-hydroxy-R-ibuprofen [extracellular]. release of R-2-hydroxy-ibuprofen into hepatic vein, no gene assigned.
- 2-hydroxy-R-ibuprofen [extracellular] => 2-hydroxy-R-ibuprofen [cytosol]. release of R-2-hydroxy-ibuprofen into hepatic vein (reversible), no gene assigned.
- 2-hydroxy-R-ibuprofen [cytosol] => 2-hydroxy-R-ibuprofen [endoplasmic reticulum]. 2HIBUP_Ritr (reversible), no gene assigned.
- 2-hydroxy-R-ibuprofen [endoplasmic reticulum] => 2-hydroxy-R-ibuprofen [cytosol]. 2HIBUP Ritr, no gene assigned.
- 2-hydroxy-S-ibuprofen [cytosol] => 2-hydroxy-S-ibuprofen [extracellular]. release of S-2-hydroxy-ibuprofen into hepatic vein, no gene assigned.
- 2-hydroxy-S-ibuprofen [extracellular] => 2-hydroxy-S-ibuprofen [cytosol]. release of S-2-hydroxy-ibuprofen into hepatic vein (reversible), no gene assigned.
- 2-hydroxy-S-ibuprofen [cytosol] => 2-hydroxy-S-ibuprofen [endoplasmic reticulum]. 2HIBUP_Sitr (reversible), no gene assigned.
- 2-hydroxy-S-ibuprofen [endoplasmic reticulum] => 2-hydroxy-S-ibuprofen [cytosol]. 2HIBUP Sitr, no gene assigned.
- UDP-glucuronate + 2-hydroxy-S-ibuprofen => pmet_2HIBUP_SGLUhep in the endoplasmic reticulum. glucuronidation of S-2-hydroxy ibuprofen (arm), encoded by UGT2B7 or UGT1A9 or UGT1A3.
- 5.0875e-08 prot_P16662 [cytosol] + pmet_2HIBUP_SGLUhep [endoplasmic reticulum] => UDP [endoplasmic reticulum] + 2-hydroxy S-ibuprofen-glucuronide [endoplasmic reticulum]. glucuronidation of S-2-hydroxy ibuprofen (No1), encoded by UGT2B7.
- 5.0875e-08 prot_O60656 [cytosol] + pmet_2HIBUP_SGLUhep [endoplasmic reticulum] => UDP [endoplasmic reticulum] + 2-hydroxy S-ibuprofen-glucuronide [endoplasmic reticulum]. glucuronidation of S-2-hydroxy ibuprofen (No2), encoded by UGT1A9.
- 5.0875e-08 prot_P35503 [cytosol] + pmet_2HIBUP_SGLUhep [endoplasmic reticulum] => UDP [endoplasmic reticulum] + 2-hydroxy S-ibuprofen-glucuronide [endoplasmic reticulum]. glucuronidation of S-2-hydroxy ibuprofen (No3), encoded by UGT1A3.
- H+ + SAH + Tacrolimus => SAM + 31-DMT or M-II, 31-O-desmethyl tacrolimus in the endoplasmic reticulum. demethylation of tacrolimus to 31-O-desmethyl tacrolimus in hepatocytes, no gene assigned.
- 31-DMT or M-II, 31-O-desmethyl tacrolimus [endoplasmic reticulum] => 31-DMT or M-II, 31-O-desmethyl tacrolimus [cytosol]. 31DMTitr, no gene assigned.
- ATP [cytosol] + H2O [cytosol] + 31-DMT or M-II, 31-O-desmethyl tacrolimus [cytosol] => ADP [cytosol] + H+ [cytosol] + Pi [cytosol] + 31-DMT or M-II, 31-O-desmethyl tacrolimus [extracellular]. efflux of 31-O-desmethyl tacrolimus into intestinal lumen by ABC transporter, no gene assigned.
- 31-DMT or M-II, 31-O-desmethyl tacrolimus [extracellular] => 31-DMT or M-II, 31-O-desmethyl tacrolimus [cytosol]. exit of 31-O-desmethyl tacrolimus into portal blood (reversible), no gene assigned.
- 31-DMT or M-II, 31-O-desmethyl tacrolimus [cytosol] => 31-DMT or M-II, 31-O-desmethyl tacrolimus [extracellular]. exit of 31-O-desmethyl tacrolimus into portal blood, no gene assigned.
- 31-DMT or M-II, 31-O-desmethyl tacrolimus [cytosol] => 31-DMT or M-II, 31-O-desmethyl tacrolimus [endoplasmic reticulum]. 31DMTitr (reversible), no gene assigned.
- 3-hydroxy S-ibuprofen-glucuronide [cytosol] => 3-hydroxy S-ibuprofen-glucuronide [extracellular]. release of 3-hydroxy S-ibuprofen-glucuronide into hepatic vein, no gene assigned.
- 3-hydroxy S-ibuprofen-glucuronide [extracellular] => 3-hydroxy S-ibuprofen-glucuronide [cytosol]. release of 3-hydroxy S-ibuprofen-glucuronide into hepatic vein (reversible), no gene assigned.
- 3-hydroxy S-ibuprofen-glucuronide [cytosol] => 3-hydroxy S-ibuprofen-glucuronide [endoplasmic reticulum]. 3HIBUPGLUC_Sitr (reversible), no gene assigned.
- 3-hydroxy S-ibuprofen-glucuronide [endoplasmic reticulum] => 3-hydroxy S-ibuprofen-glucuronide [cytosol]. 3HIBUPGLUC Sitr, no gene assigned.
- 3-hydroxy R-ibuprofen [cytosol] => 3-hydroxy R-ibuprofen [extracellular]. release of R-3-hydroxy-ibuprofen into hepatic vein, no gene assigned.
- 3-hydroxy R-ibuprofen [extracellular] => 3-hydroxy R-ibuprofen [cytosol]. release of R-3-hydroxy-ibuprofen into hepatic vein (reversible), no gene assigned.
- 3-hydroxy R-ibuprofen [cytosol] => 3-hydroxy R-ibuprofen [endoplasmic reticulum]. 3HIBUP_Ritr (reversible), no gene assigned.
- 3-hydroxy R-ibuprofen [endoplasmic reticulum] => 3-hydroxy R-ibuprofen [cytosol]. 3HIBUP Ritr, no gene assigned.
- O2 + 3-hydroxy R-ibuprofen + 6.5669e-06 prot_P11712 => H+ + H2O + R-carboxy ibuprofen in the cytosol. oxidation of R-3-hydroxy ibuprofen to R-carboxy ibuprofen (No1), encoded by CYP2C9.
- R-carboxy ibuprofen [cytosol] => R-carboxy ibuprofen [extracellular]. release of R-carboxy ibuprofen into hepatic vein, no gene assigned.
- R-carboxy ibuprofen [extracellular] => R-carboxy ibuprofen [cytosol]. release of R-carboxy ibuprofen into hepatic vein (reversible), no gene assigned.
- 3-hydroxy S-ibuprofen [cytosol] => 3-hydroxy S-ibuprofen [extracellular]. release of S-3-hydroxy-ibuprofen into hepatic vein, no gene assigned.
- 3-hydroxy S-ibuprofen [extracellular] => 3-hydroxy S-ibuprofen [cytosol]. release of S-3-hydroxy-ibuprofen into hepatic vein (reversible), no gene assigned.
- 3-hydroxy S-ibuprofen [cytosol] => 3-hydroxy S-ibuprofen [endoplasmic reticulum]. 3HIBUP_Sitr (reversible), no gene assigned.
- 3-hydroxy S-ibuprofen [endoplasmic reticulum] => 3-hydroxy S-ibuprofen [cytosol]. 3HIBUP Sitr, no gene assigned.
- O2 + 3-hydroxy S-ibuprofen + 6.5669e-06 prot_P11712 => H+ + H2O + S-carboxy ibuprofen in the cytosol. oxidation of S-3-hydroxy ibuprofen to S-carboxy ibuprofen (No1), encoded by CYP2C9.
- S-carboxy ibuprofen [cytosol] => S-carboxy ibuprofen [extracellular]. release of S-carboxy ibuprofen into hepatic vein, no gene assigned.
- S-carboxy ibuprofen [extracellular] => S-carboxy ibuprofen [cytosol]. release of S-carboxy ibuprofen into hepatic vein (reversible), no gene assigned.
- S-carboxy ibuprofen [cytosol] => S-carboxy ibuprofen [endoplasmic reticulum]. CARIBUP Sitr, no gene assigned.
- S-carboxy ibuprofen [endoplasmic reticulum] => S-carboxy ibuprofen [cytosol]. CARIBUP_Sitr (reversible), no gene assigned.
- UDP-glucuronate + S-carboxy ibuprofen => pmet_CARIBUP_SGLUhep in the endoplasmic reticulum. glucuronidation of S-carboxy ibuprofen (arm), encoded by UGT2B7 or UGT1A9 or UGT1A3.
- 5.0875e-08 prot_P16662 [cytosol] + pmet_CARIBUP_SGLUhep [endoplasmic reticulum] => UDP [endoplasmic reticulum] + S-carboxy ibuprofen glucuronide [endoplasmic reticulum]. glucuronidation of S-carboxy ibuprofen (No1), encoded by UGT2B7.
- S-carboxy ibuprofen glucuronide [endoplasmic reticulum] => S-carboxy ibuprofen glucuronide [cytosol]. CARIBUPGLU_Sitr (reversible), no gene assigned.
- S-carboxy ibuprofen glucuronide [cytosol] => S-carboxy ibuprofen glucuronide [extracellular]. release of S-carboxy ibuprofen glucuronide into hepatic vein, no gene assigned.
- S-carboxy ibuprofen glucuronide [extracellular] => S-carboxy ibuprofen glucuronide [cytosol]. release of S-carboxy ibuprofen glucuronide into hepatic vein (reversible), no gene assigned.
- S-carboxy ibuprofen glucuronide [cytosol] => S-carboxy ibuprofen glucuronide [endoplasmic reticulum]. CARIBUPGLU Sitr, no gene assigned.
- 5.0875e-08 prot_O60656 [cytosol] + pmet_CARIBUP_SGLUhep [endoplasmic reticulum] => UDP [endoplasmic reticulum] + S-carboxy ibuprofen glucuronide [endoplasmic reticulum]. glucuronidation of S-carboxy ibuprofen (No2), encoded by UGT1A9.
- 5.0875e-08 prot_P35503 [cytosol] + pmet_CARIBUP_SGLUhep [endoplasmic reticulum] => UDP [endoplasmic reticulum] + S-carboxy ibuprofen glucuronide [endoplasmic reticulum]. glucuronidation of S-carboxy ibuprofen (No3), encoded by UGT1A3.
- UDP-glucuronate + 3-hydroxy S-ibuprofen => pmet_3HIBUP_SGLUhep in the endoplasmic reticulum. glucuronidation of S-3-hydroxy ibuprofen (arm), encoded by UGT2B7 or UGT1A9 or UGT1A3.
- 5.0875e-08 prot_P16662 [cytosol] + pmet_3HIBUP_SGLUhep [endoplasmic reticulum] => UDP [endoplasmic reticulum] + 3-hydroxy S-ibuprofen-glucuronide [endoplasmic reticulum]. glucuronidation of S-3-hydroxy ibuprofen (No1), encoded by UGT2B7.
- 5.0875e-08 prot_O60656 [cytosol] + pmet_3HIBUP_SGLUhep [endoplasmic reticulum] => UDP [endoplasmic reticulum] + 3-hydroxy S-ibuprofen-glucuronide [endoplasmic reticulum]. glucuronidation of S-3-hydroxy ibuprofen (No2), encoded by UGT1A9.
- 5.0875e-08 prot_P35503 [cytosol] + pmet_3HIBUP_SGLUhep [endoplasmic reticulum] => UDP [endoplasmic reticulum] + 3-hydroxy S-ibuprofen-glucuronide [endoplasmic reticulum]. glucuronidation of S-3-hydroxy ibuprofen (No3), encoded by UGT1A3.
- ATP [cytosol] + H2O [cytosol] + 3''-hydroxy-lovastatin acid form [cytosol] => ADP [cytosol] + H+ [cytosol] + Pi [cytosol] + 3''-hydroxy-lovastatin acid form [extracellular]. release of 3-hydroxy-lovastatin acid form into bile, no gene assigned.
- SAM + 3-hydroxy-acetaminophen => H+ + SAH + 3-methoxy-acetaminophen in the cytosol. formation of 3-methoxy-acetaminophen in hepatocytes, no gene assigned.
- PAPS + SAH + 3-methoxy-acetaminophen => PAP + SAM + sulphate-conjugate-3-methoxy-acetaminophen in the cytosol. sulphation of 3-methoxy-acetaminophen in hepatocytes, no gene assigned.
- PAP [cytosol] => PAP [endoplasmic reticulum]. PAPitr (reversible), no gene assigned.
- PAP [endoplasmic reticulum] => PAP [cytosol]. PAPitr, no gene assigned.
- ATP [cytosol] + H2O [cytosol] + sulphate-conjugate-3-methoxy-acetaminophen [cytosol] => ADP [cytosol] + H+ [cytosol] + Pi [cytosol] + sulphate-conjugate-3-methoxy-acetaminophen [extracellular]. efflux of sulphate-conjugate-3-methoxy-acetaminophen into hepatic vein, no gene assigned.
- 3-methoxy-acetaminophen [cytosol] => 3-methoxy-acetaminophen [endoplasmic reticulum]. 3MEACMPitr, no gene assigned.
- 3-methoxy-acetaminophen [endoplasmic reticulum] => 3-methoxy-acetaminophen [cytosol]. 3MEACMPitr (reversible), no gene assigned.
- SAH + UDP-glucuronate + 3-methoxy-acetaminophen => pmet_GLC3MEACPhr in the endoplasmic reticulum. glucuronidation of 3-methoxy-acetaminophen in hepatocytes (arm), encoded by UGT1A6 or UGT1A9 or UGT1A1.
- 5.0875e-08 prot_P19224 [cytosol] + pmet_GLC3MEACPhr [endoplasmic reticulum] => SAM [endoplasmic reticulum] + UDP [endoplasmic reticulum] + glucuronide-conjugate of 3-methoxy-acetaminophen [endoplasmic reticulum]. glucuronidation of 3-methoxy-acetaminophen in hepatocytes (No1), encoded by UGT1A6.
- glucuronide-conjugate of 3-methoxy-acetaminophen [endoplasmic reticulum] => glucuronide-conjugate of 3-methoxy-acetaminophen [cytosol]. GLC3MEACPitr (reversible), no gene assigned.
- ATP [cytosol] + H2O [cytosol] + glucuronide-conjugate of 3-methoxy-acetaminophen [cytosol] => ADP [cytosol] + H+ [cytosol] + Pi [cytosol] + glucuronide-conjugate of 3-methoxy-acetaminophen [extracellular]. efflux of glucuronide-conjugate of 3-methoxy-acetaminophen into hepatic vein, no gene assigned.
- glucuronide-conjugate of 3-methoxy-acetaminophen [cytosol] => glucuronide-conjugate of 3-methoxy-acetaminophen [endoplasmic reticulum]. GLC3MEACPitr, no gene assigned.
- 5.0875e-08 prot_O60656 [cytosol] + pmet_GLC3MEACPhr [endoplasmic reticulum] => SAM [endoplasmic reticulum] + UDP [endoplasmic reticulum] + glucuronide-conjugate of 3-methoxy-acetaminophen [endoplasmic reticulum]. glucuronidation of 3-methoxy-acetaminophen in hepatocytes (No2), encoded by UGT1A9.
- 5.0875e-08 prot_P22309 [cytosol] + pmet_GLC3MEACPhr [endoplasmic reticulum] => SAM [endoplasmic reticulum] + UDP [endoplasmic reticulum] + glucuronide-conjugate of 3-methoxy-acetaminophen [endoplasmic reticulum]. glucuronidation of 3-methoxy-acetaminophen in hepatocytes (No3), encoded by UGT1A1.
- ATP [cytosol] + H2O [cytosol] + 3-hydroxy-acetaminophen [cytosol] => ADP [cytosol] + H+ [cytosol] + Pi [cytosol] + 3-hydroxy-acetaminophen [extracellular]. efflux of 3-OH-acetaminophen into hepatic vein, no gene assigned.
- ATP [cytosol] + H2O [cytosol] + 4-beta-OH-gliclazide [cytosol] => ADP [cytosol] + H+ [cytosol] + Pi [cytosol] + 4-beta-OH-gliclazide [extracellular]. excretion of 4-beta-OH-gliclazide into bile, no gene assigned.
- 4-beta-OH-gliclazide [extracellular] => 4-beta-OH-gliclazide [cytosol]. excretion of 4-beta-OH-gliclazide into hepatic vein (reversible), no gene assigned.
- 4-beta-OH-gliclazide [cytosol] => 4-beta-OH-gliclazide [extracellular]. excretion of 4-beta-OH-gliclazide into hepatic vein, no gene assigned.
- 4-beta-OH-gliclazide [cytosol] => 4-beta-OH-gliclazide [endoplasmic reticulum]. 4BHGLZitr (reversible), no gene assigned.
- 4-beta-OH-gliclazide [endoplasmic reticulum] => 4-beta-OH-gliclazide [cytosol]. 4BHGLZitr, no gene assigned.
- H+ + NADPH + O2 + Gliclazide => H2O + NADP+ + 4-beta-OH-gliclazide in the endoplasmic reticulum. oxidation of gliclazide to 4-beta-OH-gliclazide in hepatocytes, no gene assigned.
- 4-OH-midazolam-glucuronide [cytosol] => 4-OH-midazolam-glucuronide [extracellular]. efflux of 4-OH-midazolam-glucuronide into hepatic vein, no gene assigned.
- 4-OH-midazolam-glucuronide [extracellular] => 4-OH-midazolam-glucuronide [cytosol]. efflux of 4-OH-midazolam-glucuronide into hepatic vein (reversible), no gene assigned.
- 4-OH-midazolam-glucuronide [cytosol] => 4-OH-midazolam-glucuronide [endoplasmic reticulum]. 4HMDGLUCitr (reversible), no gene assigned.
- 4-OH-midazolam-glucuronide [endoplasmic reticulum] => 4-OH-midazolam-glucuronide [cytosol]. 4HMDGLUCitr, no gene assigned.
- 4-OH-midazolam [cytosol] => 4-OH-midazolam [extracellular]. efflux of 4-OH-midazolam into hepatic vein, no gene assigned.
- 4-OH-midazolam [extracellular] => 4-OH-midazolam [cytosol]. efflux of 4-OH-midazolam into hepatic vein (reversible), no gene assigned.